Ruegeria pomeroyi DSS-3: enzymatic reactions outside pathways, EC 1.13

Source: RPOM246200Cyc

Reactions:
- 3-phenyl-2-oxopropanoate + dioxygen => (2-hydroxyphenyl)acetate + CO2 (EC 1.13.11.27; RXN-10815)
   enzyme: 4-hydroxyphenylpyruvate dioxygenase, encoded by SPO_RS07275
- aci-nitroethane + dioxygen => acetaldehyde + nitrite + [unspecified degradation products] (EC 1.13.12.16; 2-NITROPROPANE-DIOXYGENASE-RXN)
   enzyme: 2-nitropropane dioxygenase, encoded by SPO_RS21465, SPO_RS09970
- dioxygen + (3,4-dihydroxyphenyl)acetate => H+ + 2-hydroxy-5-carboxymethylmuconate semialdehyde (EC 1.13.11.15; 1.13.11.15-RXN)
   enzyme: 3,4-dihydroxyphenylacetate 2,3-dioxygenase, encoded by SPO_RS18710, SPO_RS19905
- 4-bromo-2,3-dihydroxydiphenyl ether + dioxygen <=> (2Z,4E)-2-hydroxy-6-oxo-(4-bromophenoxy)-hexa-2,4-dienoate + H+ (EC 1.13.11.39; RXN-17344)
   enzyme: glyoxalase, encoded by SPO_RS01980
- gentisate + dioxygen => 3-maleylpyruvate + H+ (EC 1.13.11.4; GENTISATE-12-DIOXYGENASE-RXN)
   enzyme: NADPH dehydrogenase, encoded by SPO_RS20405
   enzyme: gentisate 1,2-dioxygenase, encoded by SPO_RS18720, SPO_RS20410
- dioxygen + biphenyl-2,3-diol => 2-hydroxy-6-oxo-6-phenylhexa-2,4-dienoate + H+ (EC 1.13.11.39; BIPHENYL-23-DIOL-12-DIOXYGENASE-RXN)
   enzyme: glyoxalase, encoded by SPO_RS01980
